Organism: Marchantia polymorpha
Source: MapMan bin assignment (PLAZA 5.0)

Genes assigned to this bin (1):
- Mapoly0003s0079

MapMan bin: Cell wall organisation > sporopollenin > exine wall formation > primexine deposition factor (NPU)
Identifier: 21.8.3.3
Parent bin: Cell wall organisation > sporopollenin > exine wall formation
